1,6-anhydro-N-acetylmuramate degradation in Rhizobium gallicum bv. gallicum R602sp

Class: Amino-sugar metabolism. Proteins placed by automatic annotation (unreviewed entries).

Member: anhydro-N-acetylmuramic acid kinase (EC 2.7.1.170). Genes: anmK (RGR602_CH02060, A0A0B4X4G5)
  1,6-anhydro-N-acetyl-beta-muramate + ATP + H2O = N-acetyl-D-muramate 6-phosphate + ADP + H(+) [RHEA:24952]
